MapMan bin: Coenzyme metabolism > biotin biosynthesis > 7-keto-8-aminopelargonic acid (KAPA) synthase
Species: Olea europaea
Database: MapMan bin assignment (PLAZA 5.0)
Identifier: 7.6.1
Parent bin: Coenzyme metabolism > biotin biosynthesis

Genes assigned to this bin (1):
- Oeu042536.1
